Organism: Amborella trichopoda
Source: AmborellaCyc enzyme list, placed on PMN pathways by enzyme name (computationally predicted pathway/genome database)

Steps:
1. 3 H+ + (E)-4-coumaroyl-CoA + 3 malonyl-CoA => naringenin chalcone + 3 CO2 + 4 coenzyme A (EC 2.3.1.74)
   enzyme: naringenin-chalcone synthase, encoded by V1.0_SCAFFOLD00102.48, V1.0_SCAFFOLD00102.49, V1.0_SCAFFOLD00066.73, V1.0_SCAFFOLD00039.31
2. naringenin chalcone => (2S)-naringenin (EC 5.5.1.6)
   enzyme: Chalcone isomerase, encoded by V1.0_SCAFFOLD00077.54, V1.0_SCAFFOLD00103.21, V1.0_SCAFFOLD00034.116, V1.0_SCAFFOLD00034.52, V1.0_SCAFFOLD00034.53, V1.0_SCAFFOLD00024.257
3. (2S)-naringenin + dioxygen + NADPH => (2S)-eriodictyol + NADP+ + H2O (EC 1.14.14.82)
   enzyme: flavonoid 3'-monooxygenase, encoded by V1.0_SCAFFOLD00027.36, V1.0_SCAFFOLD00110.124, V1.0_SCAFFOLD00024.289, V1.0_SCAFFOLD00024.291, V1.0_SCAFFOLD00057.144, V1.0_SCAFFOLD00047.173, V1.0_SCAFFOLD00066.183
4. (2S)-eriodictyol + dioxygen + 2-oxoglutarate => (+)-taxifolin + CO2 + succinate (EC 1.14.11.9)
   no enzyme is linked to this step in the database
5. (+)-taxifolin + 2-oxoglutarate + dioxygen => quercetin + succinate + CO2 + H2O (EC 1.14.20.6)
   enzyme: Flavonol synthase, encoded by V1.0_SCAFFOLD00016.371, V1.0_SCAFFOLD00022.285, V1.0_SCAFFOLD01184.1, V1.0_SCAFFOLD00062.55, V1.0_SCAFFOLD00007.64, V1.0_SCAFFOLD00193.1, V1.0_SCAFFOLD00193.12, V1.0_SCAFFOLD00169.43, V1.0_SCAFFOLD00169.42, V1.0_SCAFFOLD00006.287, V1.0_SCAFFOLD00073.14, V1.0_SCAFFOLD00073.23, V1.0_SCAFFOLD00073.24, V1.0_SCAFFOLD00073.9, V1.0_SCAFFOLD00033.148, V1.0_SCAFFOLD00324.2, V1.0_SCAFFOLD00349.1
   enzyme: quercetin synthase, encoded by V1.0_SCAFFOLD05602.1
6. H+ + (2S)-eriodictyol + NADPH + dioxygen => (2S)-dihydrotricetin + NADP+ + H2O (EC 1.14.13.88)
   no enzyme is linked to this step in the database
   follows step 3
7. (2S)-eriodictyol + 2-oxoglutarate + dioxygen => luteolin + succinate + CO2 + H2O (EC 1.14.11.22)
   enzyme: flavone synthase, encoded by V1.0_SCAFFOLD00022.289, V1.0_SCAFFOLD00022.295
   follows step 3
8. (2S)-naringenin + 2-oxoglutarate + dioxygen => (+)-dihydrokaempferol + succinate + CO2 (EC 1.14.11.9)
   no enzyme is linked to this step in the database
   follows step 2
9. (+)-dihydrokaempferol + 2-oxoglutarate + dioxygen => kaempferol + succinate + CO2 + H2O + H+ (EC 1.14.11.23)
   enzyme: Flavonol synthase, encoded by V1.0_SCAFFOLD00016.371, V1.0_SCAFFOLD00022.285, V1.0_SCAFFOLD01184.1, V1.0_SCAFFOLD00062.55, V1.0_SCAFFOLD00007.64, V1.0_SCAFFOLD00193.1, V1.0_SCAFFOLD00193.12, V1.0_SCAFFOLD00169.43, V1.0_SCAFFOLD00169.42, V1.0_SCAFFOLD00006.287, V1.0_SCAFFOLD00073.14, V1.0_SCAFFOLD00073.23, V1.0_SCAFFOLD00073.24, V1.0_SCAFFOLD00073.9, V1.0_SCAFFOLD00033.148, V1.0_SCAFFOLD00324.2, V1.0_SCAFFOLD00349.1
10. (2S)-naringenin + 2-oxoglutarate + dioxygen => apigenin + succinate + CO2 + H2O + H+ (EC 1.14.11.22)
   enzyme: flavone synthase, encoded by V1.0_SCAFFOLD00022.289, V1.0_SCAFFOLD00022.295
   follows step 2

Genes (37): V1.0_SCAFFOLD00102.48, V1.0_SCAFFOLD00102.49, V1.0_SCAFFOLD00066.73, V1.0_SCAFFOLD00039.31, V1.0_SCAFFOLD00077.54, V1.0_SCAFFOLD00103.21, V1.0_SCAFFOLD00034.116, V1.0_SCAFFOLD00034.52, V1.0_SCAFFOLD00034.53, V1.0_SCAFFOLD00024.257, V1.0_SCAFFOLD00027.36, V1.0_SCAFFOLD00110.124, V1.0_SCAFFOLD00024.289, V1.0_SCAFFOLD00024.291, V1.0_SCAFFOLD00057.144, V1.0_SCAFFOLD00047.173, V1.0_SCAFFOLD00066.183, V1.0_SCAFFOLD00016.371, V1.0_SCAFFOLD00022.285, V1.0_SCAFFOLD01184.1, V1.0_SCAFFOLD00062.55, V1.0_SCAFFOLD00007.64, V1.0_SCAFFOLD00193.1, V1.0_SCAFFOLD00193.12, V1.0_SCAFFOLD05602.1, V1.0_SCAFFOLD00169.43, V1.0_SCAFFOLD00169.42, V1.0_SCAFFOLD00006.287, V1.0_SCAFFOLD00073.14, V1.0_SCAFFOLD00073.23, V1.0_SCAFFOLD00073.24, V1.0_SCAFFOLD00073.9, V1.0_SCAFFOLD00033.148, V1.0_SCAFFOLD00324.2, V1.0_SCAFFOLD00349.1, V1.0_SCAFFOLD00022.289, V1.0_SCAFFOLD00022.295

Pathway name: flavonoid biosynthesis (in equisetum)

Identifier: PWY-6787
Pathway class: Flavonoid Biosynthesis
Evidence in the reference record: computational

Summary (from the reference record of this pathway):
Flavonoids are secondary metabolites formed from phenylpropanoid and fatty acid derivatives and have important functions, acting as UV-B protectors [PMID 11724379], attractors of pollinators and seed dispersers, insect feeding attractors, anti-feedants, signal molecules in legume-rhizobium bacteria interactions [PMID 3738520], and fungicides. Flavonoids have also received a lot of attention due to their effect of human health. In some plant species, flavonoids are required for fertility, but this is not the case in Arabidopsis [PMID 8672888]. Biosynthesis is thought to occur in the cytoplasm through enzymes that are associated with the endoplasmatic reticulum membranes [PMID 3321063] where the enzymes form a large, macromolecular complex [PMID 10536025]. The structure of the major flavonoids in Arabidopsis have recently been described [PMID 10514319]. Under greenhouse conditions, only kaempferol glycosides accumulate in Arabidopsis. With higher UV exposure, quercetin metabolites can be detected as well [PMID 10514319]. Most flavonoids accumulate in the vacuole, the cuticular wax and in the cell wall [PMID 10975502]. Flavonoids are secondary metabolites formed from phenylpropanoid and fatty acid derivatives and have important functions, acting as UV-B protectors [PMID 11724379], attractors of pollinators and seed dispersers, insect feeding attractors, anti-feedants, signal molecules in legume-rhizobium bacteria interactions [PMID 3738520], and fungicides. Flavonoids have also received a lot of attention due to their effect of human health. In some plant species, flavonoids are required for fertility, but this is not the case in Arabidopsis [PMID 8672888]. Biosynthesis is thought to occur in the cytoplasm through enzymes that are associated with the endoplasmic reticulum membranes [PMID 3321063] where the enzymes form a large, macromolecular complex [PMID 10536025]. The structure of the major flavonoids in Arabidopsis have recently been described [PMID 10514319]. Under greenhouse conditions, only kaempferol glycosides accumulate in Arabidopsis. With higher UV exposure, quercetin metabolites can be detected as well [PMID 10514319]. Most flavonoids accumulate in the vacuole, the cuticular wax and in the cell wall [PMID 10975502]. Flavonoids constitute a relatively diverse family of aromatic molecules that are derived from Phenylalanine and malonyl-coenzyme A (CoA; via the fatty acidic pathway). [PMID 11402179] There are six major subgroups found in most higher plants: the chalcones, flavones, flavonols, flavandiols, anthocyanins, and condensed tannins (proanthocyanidins); a seventh group, the aurones, are not ubiquitos. Isoflavonoids are found mostly in legumes but also in a small number of non-legume plants and another specialized form of flavonoids, the phlobaphenes (monomers: 3-deoxyanthocyanins), have been detected in only a few species so far. Stilbenes, closely related to flavonoids, are synthesized by yet another group of unrelated species. About this pathway Equisetum arvense L (horsetail) grows in moist areas of temperate regions. The shoot has high levels of silicate and has been traditionally used as a cleansing agent. It is also used for a wide range of medicinal uses as it has a number of secondary metabolites that are bioactive agents[PMID 21301385]. The infertile shoots posses high levels of flavonoids, caffeic esters and complex glucosides. The fertile portion or the sporophyte lacks flavonoids. The equisetum flavonoids were shown to have antioxidant, germination-inhibitory and hepatoprotective effects [PMID 20170379], [PMID 20011829]. The protoflavones; protoapigenin and protogenkwaninare are promising anticarcinogenic agents. This pathway shows the flavonoid biosynthesis in infertile shoots of horsetail. 2-oxoglutarate-dependent dioxygenases convert flavonones, like NAR or eriodictyol, to flavones, dihydroflavonols and flavonols. The expression of flavone synthase I was demonstrated for the first time to occur in a plant taxon outside of Apiaceae [PMID 21353683].
